AGORA2 Stobaculum longum ACC2: Purine catabolism
Organism: Stobaculum longum ACC2
7 reactions and 4 genes.
Reactions are grouped by the subsystem they have in other AGORA2 strains.

reaction | equation | compartment | EC | gene rule | PMID
5AIZCDC: 5aizc decarboxylase | 5-amino-1-(5-phospho-D-ribosyl)imidazole-4-carboxylate + H+ -> 5-amino-1-(5-phospho-D-ribosyl)imidazole + CO2 | cytoplasm | 4.1.1.21 | (unknown gene and HMPREF9623_RS02695) or HMPREF9623_RS02695 | -
PUNP2: Purine-Nucleoside Phosphorylase (Deoxyadenosine) | 2-deoxyadenosine + phosphate <-> 2-Deoxy-D-ribose 1-phosphate + Adenine | cytoplasm | 2.4.2.1 | HMPREF9623_RS00115 | -
PUNP4: Purine-Nucleoside Phosphorylase (Deoxyguanosine) | Deoxyguanosine + phosphate <-> 2-Deoxy-D-ribose 1-phosphate + Guanine | cytoplasm | 2.4.2.1, 2.4.2.4 | HMPREF9623_RS00115 | -
PUNP6: Purine-Nucleoside Phosphorylase (Deoxyinosine) | Deoxyinosine + phosphate <-> 2-Deoxy-D-ribose 1-phosphate + Hypoxanthine | cytoplasm | 2.4.2.1, 2.4.2.4 | HMPREF9623_RS00115 | -
PUNP5: Purine-Nucleoside Phosphorylase (Inosine) | Inosine + phosphate <-> Hypoxanthine + alpha-D-Ribose 1-phosphate | cytoplasm | 2.4.2.1, 2.4.2.15 | HMPREF9623_RS00115 | -
PUNP3: Purine-Nucleoside Phosphorylase (Guanosine) | Guanosine + phosphate <-> Guanine + alpha-D-Ribose 1-phosphate | cytoplasm | 2.4.2.1, 2.4.2.15 | HMPREF9623_RS00115 | -
XPPTr: Xanthine phosphoribosyltransferase, reversible | Diphosphate + Xanthosine 5-phosphate <-> 5-Phospho-alpha-D-ribose 1-diphosphate + Xanthine | cytoplasm | 2.4.2.22, 2.4.2.8 | HMPREF9623_RS05385 or HMPREF9623_RS01010 | -